Pyridoxal 5'-phosphate salvage in Flavobacterium psychrotolerans

Class: Cofactor metabolism. Proteins placed by automatic annotation (unreviewed entries).

Sub-pathway: pyridoxal 5'-phosphate from pyridoxine 5'-phosphate
Step 1 of 1: pyridoxal 5'-phosphate synthase (EC 1.4.3.5). Genes: pdxH (DB895_11530, A0A2U1JGY6)
  pyridoxine 5'-phosphate + O2 = pyridoxal 5'-phosphate + H2O2 [RHEA:15149]
  pyridoxamine 5'-phosphate + O2 + H2O = pyridoxal 5'-phosphate + H2O2 + NH4(+) [RHEA:15817]
